A KEGG organism pathway
Organism: Lactobacillus xylocopicola (Prokaryotes > Bacteria > Bacilli > Lactobacillus)
Projected from a reference pathway through KEGG orthologs, so not all of it need apply to this organism.

Reaction sequence 1 (genes listed for only part of it)
Step 1: IMP => Xanthosine 5'-phosphate. IMP + NAD+ + H2O <=> Xanthosine 5'-phosphate + NADH + H+ (R01130, EC 1.1.1.205). Catalysed by IMP dehydrogenase: KIM322_05520.
Step 2: Xanthosine 5'-phosphate => GMP. ATP + Xanthosine 5'-phosphate + Ammonia <=> AMP + Diphosphate + GMP (R01230, EC 6.3.5.2). Catalysed by GMP synthase (glutamine-hydrolysing): guaA (KIM322_12190). Alternatively: ATP + Xanthosine 5'-phosphate + L-Glutamine + H2O <=> AMP + Diphosphate + GMP + L-Glutamate (R01231, EC 6.3.5.2). Catalysed by GMP synthase (glutamine-hydrolysing): guaA.
Step 3: GMP <=> GDP. ATP + GMP <=> ADP + GDP (R00332, EC 2.7.4.8). Catalysed by guanylate kinase: gmk (KIM322_09530), KIM322_13050.
Step 4: GDP <=> GTP. Reaction R00330. No gene is listed for this step.

Further reactions
  AMP <=> ADP. ATP + AMP <=> 2 ADP (R00127, EC 2.7.4.3). Catalysed by adenylate kinase: adk (KIM322_11460).
  D-Ribose 5-phosphate => 5-Phospho-alpha-D-ribose 1-diphosphate. ATP + D-Ribose 5-phosphate <=> AMP + 5-Phospho-alpha-D-ribose 1-diphosphate (R01049, EC 2.7.6.1). Catalysed by ribose-phosphate pyrophosphokinase: KIM322_01340, prsA (KIM322_12540).
  1-(5'-Phosphoribosyl)-5-amino-4-imidazolecarboxamide <=> 5-Amino-4-imidazolecarboxyamide. 1-(5'-Phosphoribosyl)-5-amino-4-imidazolecarboxamide + Diphosphate <=> 5-Amino-4-imidazolecarboxyamide + 5-Phospho-alpha-D-ribose 1-diphosphate (R04378, EC 2.4.2.7). Catalysed by adenine phosphoribosyltransferase: apt (KIM322_08750).
  Hypoxanthine => IMP. IMP + Diphosphate <=> Hypoxanthine + 5-Phospho-alpha-D-ribose 1-diphosphate (R01132, EC 2.4.2.8). Catalysed by hypoxanthine phosphoribosyltransferase: hprT (KIM322_03760).
  Deoxyadenosine => dAMP. ATP + Deoxyadenosine <=> ADP + dAMP (R02089, EC 2.7.1.76). Catalysed by deoxyadenosine kinase: KIM322_14950.
  dAMP <=> dADP. ATP + dAMP <=> ADP + dADP (R01547, EC 2.7.4.3). Catalysed by adenylate kinase: adk.
  AMP <=> Adenine. AMP + Diphosphate <=> Adenine + 5-Phospho-alpha-D-ribose 1-diphosphate (R00190, EC 2.4.2.7). Catalysed by adenine phosphoribosyltransferase: apt.
  Xanthine => Xanthosine 5'-phosphate. Xanthosine 5'-phosphate + Diphosphate <=> Xanthine + 5-Phospho-alpha-D-ribose 1-diphosphate (R02142, EC 2.4.2.22, 2.4.2.8). Catalysed by hypoxanthine phosphoribosyltransferase: hprT; xanthine phosphoribosyltransferase: xpt (KIM322_12210).
  Carbamoyl phosphate => HCO3- + Ammonia. ATP + Ammonia + HCO3- <=> ADP + Carbamoyl phosphate + H2O (R00150, EC 2.7.2.2). Catalysed by carbamate kinase: arcC2 (KIM322_12430).
  Guanine => GMP. GMP + Diphosphate <=> Guanine + 5-Phospho-alpha-D-ribose 1-diphosphate (R01229, EC 2.4.2.22, 2.4.2.8). Catalysed by hypoxanthine phosphoribosyltransferase: hprT; xanthine phosphoribosyltransferase: xpt.
  dGTP => dGMP. dGTP + H2O <=> dGMP + Diphosphate (R01855, EC 3.6.1.-). Catalysed by XTP/dITP diphosphohydrolase: KIM322_03520.
  Deoxyguanosine <=> dGMP. ATP + Deoxyguanosine <=> ADP + dGMP (R01967, EC 2.7.1.113). Catalysed by deoxyguanosine kinase: KIM322_14960.
  dGMP <=> dGDP. ATP + dGMP <=> ADP + dGDP (R02090, EC 2.7.4.8). Catalysed by guanylate kinase: gmk, KIM322_13050.
  dZMP => dZDP. dZMP + ATP <=> dZDP + ADP (R12852, EC 2.7.4.8). Catalysed by guanylate kinase: gmk, KIM322_13050.
  GTP => Guanosine 3'-diphosphate 5'-triphosphate. ATP + GTP <=> AMP + Guanosine 3'-diphosphate 5'-triphosphate (R00429, EC 2.7.6.5). Catalysed by GTP diphosphokinase / guanosine-3',5'-bis(diphosphate) 3'-diphosphatase: relA (KIM322_08120); GTP pyrophosphokinase: KIM322_04800.
  Guanosine 3',5'-bis(diphosphate) <=> GDP. Guanosine 3',5'-bis(diphosphate) + H2O <=> GDP + Diphosphate (R00336, EC 3.1.7.2). Catalysed by GTP diphosphokinase / guanosine-3',5'-bis(diphosphate) 3'-diphosphatase: relA.
  ITP => IMP. ITP + H2O <=> IMP + Diphosphate (R00720, EC 3.6.1.66). Catalysed by XTP/dITP diphosphohydrolase: KIM322_03520.
  ADP-ribose => D-Ribose 5-phosphate. ADP-ribose + H2O <=> AMP + D-Ribose 5-phosphate (R01054, EC 3.6.1.13, 3.6.1.-). Catalysed by ADP-ribose diphosphatase: KIM322_06690.
  alpha-D-Ribose 1-phosphate <=> D-Ribose 5-phosphate (R01057, EC 5.4.2.2). Catalysed by phosphoglucomutase: KIM322_05120.
  XTP => Xanthosine 5'-phosphate. XTP + H2O <=> Xanthosine 5'-phosphate + Diphosphate (R02720, EC 3.6.1.66). Catalysed by XTP/dITP diphosphohydrolase: KIM322_03520.
  dITP => 2'-Deoxyinosine 5'-phosphate. dITP + H2O <=> 2'-Deoxyinosine 5'-phosphate + Diphosphate (R03531, EC 3.6.1.66). Catalysed by XTP/dITP diphosphohydrolase: KIM322_03520.
  2',3'-Cyclic AMP => 3'-AMP. 2',3'-Cyclic AMP + H2O <=> 3'-AMP (R03537, EC 3.1.4.16). Catalysed by 2',3'-cyclic-nucleotide 2'-phosphodiesterase / 3'-nucleotidase: KIM322_04040.
  3'-AMP => Adenosine. 3'-AMP + H2O <=> Adenosine + Orthophosphate (R01562, EC 3.1.3.6). Catalysed by 2',3'-cyclic-nucleotide 2'-phosphodiesterase / 3'-nucleotidase: KIM322_04040.
  2',3'-Cyclic GMP => Guanosine 3'-phosphate. 2',3'-Cyclic GMP + H2O <=> Guanosine 3'-phosphate (R05135, EC 3.1.4.16). Catalysed by 2',3'-cyclic-nucleotide 2'-phosphodiesterase / 3'-nucleotidase: KIM322_04040.
  Guanosine 3'-phosphate => Guanosine. Guanosine 3'-phosphate + H2O <=> Guanosine + Orthophosphate (R02148, EC 3.1.3.6). Catalysed by 2',3'-cyclic-nucleotide 2'-phosphodiesterase / 3'-nucleotidase: KIM322_04040.

Name of this pathway: Purine metabolism - Lactobacillus xylocopicola
KEGG pathway lxo00230
Class: Metabolism > Nucleotide metabolism

Modules complete in this genome
  PRPP biosynthesis, ribose-5P => PRPP (M00005)
